# RNA biosynthesis > RNA polymerase III-dependent transcription

Organism: Prasinoderma coloniale
Source: MapMan bin assignment (PLAZA 5.0)

RNA biosynthesis > RNA polymerase III-dependent transcription > TATA-box-binding protein (TBP) (1):
PRCOL_00000348

RNA biosynthesis > RNA polymerase III-dependent transcription > TFIIIb transcription factor complex (1):
- PRCOL_00005646

RNA biosynthesis > RNA polymerase III-dependent transcription > TFIIIc transcription factor complex (1):
PRCOL_00004204

RNA biosynthesis > RNA polymerase III-dependent transcription > TFIIIe transcription factor complex (1):
PRCOL_00004812

RNA biosynthesis > RNA polymerase III-dependent transcription > TFIIIf transcription factor heterodimer (2):
- PRCOL_00000416
- PRCOL_00006649

RNA biosynthesis > RNA polymerase III-dependent transcription > regulatory protein (MAF1) (1):
- PRCOL_00004209

Identifier: 15.4
Parent bin: RNA biosynthesis
Child terms with annotated genes: RNA biosynthesis > RNA polymerase III-dependent transcription > TATA-box-binding protein (TBP) (1); RNA biosynthesis > RNA polymerase III-dependent transcription > TFIIIb transcription factor complex (1); RNA biosynthesis > RNA polymerase III-dependent transcription > TFIIIc transcription factor complex (1); RNA biosynthesis > RNA polymerase III-dependent transcription > TFIIIe transcription factor complex (1); RNA biosynthesis > RNA polymerase III-dependent transcription > TFIIIf transcription factor heterodimer (2); RNA biosynthesis > RNA polymerase III-dependent transcription > regulatory protein (MAF1) (1)
